Pathway: Mismatch repair - Acetobacter vaccinii
KEGG pathway acek03430
Organism: Acetobacter vaccinii (Prokaryotes > Bacteria > Alphaproteobacteria > Acetobacter)
The steps and any description are KEGG's general ones. This genome's genes are matched to them by orthology.
Only part of this genome's gene assignments is listed here.
Class: Genetic Information Processing > Replication and repair

DNA mismatch repair (MMR) is a highly conserved biological pathway that plays a key role in maintaining genomic stability. MMR corrects DNA mismatches generated during DNA replication, thereby preventing mutations from becoming permanent in dividing cells. MMR also suppresses homologous recombination and was recently shown to play a role in DNA damage signaling. Defects in MMR are associated with genome-wide instability, predisposition to certain types of cancer including HNPCC, resistance to certain chemotherapeutic agents, and abnormalities in meiosis and sterility in mammalian systems. The Escherichia coli MMR pathway has been extensively studied and is well characterized. In E. coli, the mismatch-activated MutS-MutL-ATP complex licenses MutH to incise the nearest unmethylated GATC sequence. UvrD and an exonuclease generate a gap. This gap is filled by pol III and DNA ligase. The GATC sites are then methylated by Dam. Several human MMR proteins have been identified based on their homology to E. coli MMR proteins. These include human homologs of MutS and MutL. Although E. coli MutS and MutL proteins are homodimers, human MutS and MutL homologs are heterodimers. The role of hemimethylated dGATC sites as a signal for strand discrimination is not conserved from E. coli to human. Human MMR is presumed to be nick-directed in vivo, and is thought to discriminate daughter and template strands using a strand-specific nick.

## Genes
* ligA (FLP30_08355): DNA ligase (NAD+) [K01972; EC 6.5.1.2]
* dnaE (FLP30_08150): DNA polymerase III subunit alpha [K02337; EC 2.7.7.7]
* FLP30_04240: DNA polymerase III subunit delta [K02340; EC 2.7.7.7]
* ssb (FLP30_04590): single-strand DNA-binding protein [K03111]
* ssb (FLP30_08880): single-strand DNA-binding protein [K03111]
* mutS (FLP30_10235): DNA mismatch repair protein MutS [K03555]
* mutL (FLP30_01415): DNA mismatch repair protein MutL [K03572]
* FLP30_12595: AAA family ATPase [K03657; EC 5.6.2.4]
* recJ (FLP30_06050): single-stranded-DNA-specific exonuclease [K07462; EC 3.1.-.-]
